One subsystem of EMBL GEMs Pseudoruegeria marinistellae SF 16, a genome-scale metabolic model of Pseudoruegeria marinistellae SF 16: 9 reactions and 1 gene.
The model file names no subsystems; reactions are grouped by the subsystem or pathway that their identifiers have in BiGG, VMH, KEGG or MetaCyc, so a group may be only a fragment of its pathway.

1. FASm220
   3 H+ + (S)-Methylmalonyl-CoA + 2 NADPH + Arachidic acid => CO2 + CoA + H2O + 2 NADP+ + Methyl behenic acid  (cytosol)
   Genes: WP_078059440.1

2. FASm240
   3 H+ + (S)-Methylmalonyl-CoA + 2 NADPH + Methyl behenic acid => CO2 + CoA + H2O + 2 NADP+ + Dimethyl lignoceric acid  (cytosol)
   Genes: WP_078059440.1

3. FASm260
   3 H+ + (S)-Methylmalonyl-CoA + 2 NADPH + Dimethyl lignoceric acid => CO2 + CoA + H2O + 2 NADP+ + Tri-methyl hexacosanoate  (cytosol)
   Genes: WP_078059440.1

4. FASm280
   3 H+ + (S)-Methylmalonyl-CoA + 2 NADPH + Tri-methyl hexacosanoate => CO2 + CoA + H2O + 2 NADP+ + Tetra-methyl octacosanoate  (cytosol)
   Genes: WP_078059440.1

5. PDIMAS
   2 H+ + 2 Tetra-methyl octacosanoate + Phthiocerol A => 2 H2O + Phthiocerol dimycocerosate A (Mtb)  (cytosol)

6. PREPTHS
   14 H+ + 2 Malonyl-CoA + 2 (S)-Methylmalonyl-CoA + 10 NADPH + Eicosanoyl-ACP (n-C20:0) => 2 CO2 + 4 CoA + 5 H2O + 10 NADP+ + Phthiocerol precursor bound ACP  (cytosol)

7. PREPHACPH
   H2O + Phthiocerol precursor bound ACP => Acyl carrier protein + H+ + Phthiocerol precursor  (cytosol)

8. PHTHDLS
   H+ + Phthiocerol precursor => CO2 + Phthiodolone  (cytosol)

9. PHTHS
   S-Adenosyl-L-methionine + NADPH + Phthiodolone => S-Adenosyl-L-homocysteine + NADP+ + Phthiocerol A  (cytosol)

Subsystem: Membrane Metabolism